Organism: Nocardioides gansuensis. Proteins placed by automatic annotation (unreviewed entries).

Sub-pathway: UMP from uracil
Step 1 of 1: uracil phosphoribosyltransferase (EC 2.4.2.9). Genes: upp (DDE18_12600, A0A2T8F9G0)
  UMP + diphosphate = 5-phospho-alpha-D-ribose 1-diphosphate + uracil [RHEA:13017]

Pathway: UMP biosynthesis via salvage pathway (pyrimidine metabolism) in Nocardioides gansuensis.
